3,4-dihydroxybenzoate biosynthesis in Meinhardsimonia xiamenensis

Class: Aromatic compound metabolism. Proteins placed by automatic annotation (unreviewed entries).

Sub-pathway: 3,4-dihydroxybenzoate from 3-dehydroquinate
Step 2 of 2: 3-dehydroshikimate dehydratase (EC 4.2.1.118). Genes: SAMN05216257_103406 (A0A1G9D9Z1)
  3-dehydroshikimate = 3,4-dihydroxybenzoate + H2O [RHEA:24848]
